UMP biosynthesis via salvage pathway in Lutibacter oricola

Class: Pyrimidine metabolism. Proteins placed by automatic annotation (unreviewed entries).

Sub-pathway: UMP from uridine
Step 1 of 1: uridine/cytidine kinase (EC 2.7.1.48). Genes: SAMN05444411_10319 (A0A1H2YPG0)
  cytidine + ATP = CMP + ADP + H(+) [RHEA:24674]
  uridine + ATP = UMP + ADP + H(+) [RHEA:16825]
